Pathway: Carbon fixation in photosynthetic organisms - Bacteriovorax stolpii
KEGG pathway bsto00710
Organism: Bacteriovorax stolpii (Prokaryotes > Bacteria > Bdellovibrionota > Bacteriovorax)
Projected from a reference pathway through KEGG orthologs, so not all of it need apply to this organism.
Class: Metabolism > Energy metabolism

CAM (Crassulacean acid metabolism), light (module M00169, complete in this genome):
(1) (S)-Malate <=> Pyruvate + CO2. (S)-Malate + NADP+ <=> Pyruvate + CO2 + NADPH + H+ (R00216, EC 1.1.1.40). Catalysed by malate dehydrogenase (oxaloacetate-decarboxylating)(NADP+): C0V70_15625.
(2) Pyruvate => Phosphoenolpyruvate. ATP + Pyruvate + Orthophosphate <=> AMP + Phosphoenolpyruvate + Diphosphate (R00206, EC 2.7.9.1). Catalysed by pyruvate, orthophosphate dikinase: C0V70_02305.

Reductive pentose phosphate cycle (Calvin cycle) (module M00165, partly present):
(1) CO2 + D-Ribulose 1,5-bisphosphate => 3-Phospho-D-glycerate. Reaction R00024. No gene is listed for this step.
(2) 3-Phospho-D-glycerate => 3-Phospho-D-glyceroyl phosphate. ATP + 3-Phospho-D-glycerate <=> ADP + 3-Phospho-D-glyceroyl phosphate (R01512, EC 2.7.2.3). Catalysed by phosphoglycerate kinase: pgk (C0V70_02625).
(3) 3-Phospho-D-glyceroyl phosphate => D-Glyceraldehyde 3-phosphate. D-Glyceraldehyde 3-phosphate + Orthophosphate + NAD+ <=> 3-Phospho-D-glyceroyl phosphate + NADH + H+ (R01061, EC 1.2.1.12). Catalysed by glyceraldehyde 3-phosphate dehydrogenase (phosphorylating): gap (C0V70_02620).
(4) D-Glyceraldehyde 3-phosphate <=> Glycerone phosphate (R01015, EC 5.3.1.1). Catalysed by triosephosphate isomerase (TIM): C0V70_02665.
(5) D-Glyceraldehyde 3-phosphate + Glycerone phosphate => D-Fructose 1,6-bisphosphate. D-Fructose 1,6-bisphosphate <=> Glycerone phosphate + D-Glyceraldehyde 3-phosphate (R01068, EC 4.1.2.13). Catalysed by fructose-bisphosphate aldolase, class II: C0V70_07365.
(6) D-Fructose 1,6-bisphosphate => D-Fructose 6-phosphate. Reaction R00762. No gene is listed for this step.
(7) D-Fructose 6-phosphate + D-Glyceraldehyde 3-phosphate <=> D-Erythrose 4-phosphate + D-Xylulose 5-phosphate (R01067, EC 2.2.1.1). Catalysed by transketolase: C0V70_05665, C0V70_17780, C0V70_17785.
(8) D-Erythrose 4-phosphate + Glycerone phosphate => Sedoheptulose 1,7-bisphosphate. Sedoheptulose 1,7-bisphosphate <=> Glycerone phosphate + D-Erythrose 4-phosphate (R01829, EC 4.1.2.13). Catalysed by fructose-bisphosphate aldolase, class II: C0V70_07365.
(9) From the product of step 7: D-Erythrose 4-phosphate + D-Fructose 6-phosphate => Sedoheptulose 7-phosphate + D-Glyceraldehyde 3-phosphate. Sedoheptulose 7-phosphate + D-Glyceraldehyde 3-phosphate <=> D-Erythrose 4-phosphate + D-Fructose 6-phosphate (R08575, EC 2.2.1.2). Catalysed by transaldolase: fsa (C0V70_11145).
(10) From the product of step 8: Sedoheptulose 1,7-bisphosphate => Sedoheptulose 7-phosphate. Reaction R01845. No gene is listed for this step.
(11) Sedoheptulose 7-phosphate + D-Glyceraldehyde 3-phosphate <=> D-Ribose 5-phosphate + D-Xylulose 5-phosphate (R01641, EC 2.2.1.1). Catalysed by transketolase: C0V70_05665, C0V70_17780, C0V70_17785.
(12) D-Ribose 5-phosphate <=> D-Ribulose 5-phosphate (R01056, EC 5.3.1.6). Catalysed by ribose 5-phosphate isomerase B: rpiB (C0V70_16340).
(13) From the product of step 11: D-Xylulose 5-phosphate => D-Ribulose 5-phosphate. D-Ribulose 5-phosphate <=> D-Xylulose 5-phosphate (R01529, EC 5.1.3.1). Catalysed by ribulose-phosphate 3-epimerase: rpe (C0V70_18745).
(14) D-Ribulose 5-phosphate => D-Ribulose 1,5-bisphosphate. Reaction R01523. No gene is listed for this step.

Further reactions:
Oxaloacetate => (S)-Malate. (S)-Malate + NAD+ <=> Oxaloacetate + NADH + H+ (R00342, EC 1.1.1.37). Catalysed by malate dehydrogenase: C0V70_08480.
Oxaloacetate => Phosphoenolpyruvate. ATP + Oxaloacetate <=> ADP + Phosphoenolpyruvate + CO2 (R00341, EC 4.1.1.49). Catalysed by phosphoenolpyruvate carboxykinase (ATP): C0V70_13510.

Modules complete in this genome:
CAM (Crassulacean acid metabolism), light (M00169)
